D-gluconate degradation in Leishmania martiniquensis

Class: Carbohydrate acid metabolism. Proteins placed by automatic annotation (unreviewed entries).

Member: gluconokinase (EC 2.7.1.12). Genes: LSCM1_03129 (A0A836KFJ0)
  D-gluconate + ATP = 6-phospho-D-gluconate + ADP + H(+) [RHEA:19433]
